AGORA2 Cutibacterium acnes ERR2221336: Starch and sucrose metabolism
Organism: Cutibacterium acnes ERR2221336
14 reactions and 11 genes.

1. 1,4-beta-D-Glucan glucohydrolase (BGLA), EC 3.2.1.21
   cellobiose + H2O => 2 D-glucose  (cytosol)
   Genes: ERR2221336.contigs.RAST.CDS.2000 or ERR2221336.contigs.RAST.CDS.2001

2. beta-glucosidase (methyl-alpha-D-glucoside) (MADGBG), EC 3.2.1.21
   H2O + alpha-Methyl-D-glucoside <=> D-glucose + methanol  (cytosol)
   Genes: ERR2221336.contigs.RAST.CDS.2001 or ERR2221336.contigs.RAST.CDS.2000

3. beta-glucosidase (MBDGBG), EC 3.2.1.21
   H2O + beta-Methylglucoside <=> D-glucose + methanol  (cytosol)
   Genes: ERR2221336.contigs.RAST.CDS.2000 or ERR2221336.contigs.RAST.CDS.2001

4. Maltose phosphorylase (MLTP4), EC 2.4.1.8
   Maltose + phosphate <=> beta D-Glucose 1-phosphate + D-glucose  (cytosol)
   Genes: ERR2221336.contigs.RAST.CDS.1881 and ERR2221336.contigs.RAST.CDS.1881

5. alpha,alpha-Trehalose:orthophosphate beta-D-glucosyltransferase (TREGLUDR2), EC 2.4.1.64
   phosphate + Trehalose <=> beta D-Glucose 1-phosphate + D-glucose  (cytosol)
   Genes: ERR2221336.contigs.RAST.CDS.1881 and ERR2221336.contigs.RAST.CDS.1881

6. glycogen phosphorylase (GLCP)
   Glycogen + phosphate => D-Glucose 1-phosphate  (cytosol)
   Genes: ERR2221336.contigs.RAST.CDS.1385

7. alpha,alpha-trehalose-phosphate synthase (UDP-forming) (TRE6PS), EC 2.4.1.15
   D-Glucose 6-phosphate + UDPglucose => H+ + alpha,alpha-Trehalose 6-phosphate + UDP  (cytosol)
   Genes: ERR2221336.contigs.RAST.CDS.2033

8. trehalose-phosphatase (TRE6PP), EC 3.1.3.12
   H2O + alpha,alpha-Trehalose 6-phosphate => phosphate + Trehalose  (cytosol)
   Genes: ERR2221336.contigs.RAST.CDS.2032

9. maltose trehalose isomerase (MTI), EC 5.4.99.16
   Trehalose <=> Maltose  (cytosol)
   Genes: ERR2221336.contigs.RAST.CDS.1876

10. Amylomaltase (maltotriose) (AMALT1), EC 2.4.1.25
   Maltose + maltotriose => D-glucose + Maltotetraose  (cytosol)
   Genes: ERR2221336.contigs.RAST.CDS.849

11. Amylomaltase (maltotetraose) (AMALT2), EC 2.4.1.25
   Maltose + Maltotetraose => D-glucose + maltopentaose  (cytosol)
   Genes: ERR2221336.contigs.RAST.CDS.849

12. Amylomaltase (maltopentaose) (AMALT3), EC 2.4.1.25
   Maltose + maltopentaose => D-glucose + Maltohexaose  (cytosol)
   Genes: ERR2221336.contigs.RAST.CDS.849

13. Amylomaltase (maltohexaose) (AMALT4), EC 2.4.1.25
   Maltose + Maltohexaose => D-glucose + maltoheptaose  (cytosol)
   Genes: ERR2221336.contigs.RAST.CDS.849

14. Alpha-Glucosidase (MALT), EC 3.2.1.20
   H2O + Maltose => 2 D-glucose  (cytosol)
   Genes: (ERR2221336.contigs.RAST.CDS.1493 or ERR2221336.contigs.RAST.CDS.522) or ERR2221336.contigs.RAST.CDS.380

Genes: ERR2221336.contigs.RAST.CDS.849, ERR2221336.contigs.RAST.CDS.2000, ERR2221336.contigs.RAST.CDS.2001, ERR2221336.contigs.RAST.CDS.1385, ERR2221336.contigs.RAST.CDS.1493, ERR2221336.contigs.RAST.CDS.522, ERR2221336.contigs.RAST.CDS.380, ERR2221336.contigs.RAST.CDS.1881, ERR2221336.contigs.RAST.CDS.1876, ERR2221336.contigs.RAST.CDS.2032, ERR2221336.contigs.RAST.CDS.2033